# Sesquiterpenoid and triterpenoid biosynthesis - Kwoniella dendrophila
KEGG pathway kep00909
Organism: Kwoniella dendrophila (Eukaryotes > Fungi > Basidiomycetes > Tremellomycetes)
The steps and any description are KEGG's general ones. This genome's genes are matched to them by orthology.
Class: Metabolism > Metabolism of terpenoids and polyketides

Sesquiterpenoids (C15 terpenoids) are a group of terpenoids consisting of three isoprene units. They are derive from farnesyl diphosphate (FPP) and can be cyclized to produce various skeletal structures. Sesquiterpenoid biosynthesis begins with the loss of diphosphate from FPP under the action of sesquiterpene synthesis enzymes, generating an allylic cation that is highly susceptible to intramolecular attacks. Cyclization of the farnesyl cation may take place onto either of the remaining double bonds with the result that 6-, 10-, or 11-membered rings may be formed. Many sesquiterpenoids have been isolated from plants, fungi, marine organisms, and Streptomyces species. This map shows a few examples of acyclic and cyclic sesquiterpenoids.

## Reactions
trans,trans-Farnesyl diphosphate => Presqualene diphosphate. 2 trans,trans-Farnesyl diphosphate <=> Diphosphate + Presqualene diphosphate (R00702, EC 2.5.1.21). Catalysed by farnesyl-diphosphate farnesyltransferase: L201_002899 (91093570).
Presqualene diphosphate => Squalene. Presqualene diphosphate + NADPH + H+ <=> Diphosphate + Squalene + NADP+ (R02872, EC 2.5.1.21). Catalysed by farnesyl-diphosphate farnesyltransferase: L201_002899.
Squalene => (S)-2,3-Epoxysqualene. Squalene + Oxygen + [Reduced NADPH---hemoprotein reductase] <=> (S)-2,3-Epoxysqualene + [Oxidized NADPH---hemoprotein reductase] + H2O (R02874, EC 1.14.14.17). Catalysed by squalene monooxygenase: L201_003791 (91094461).
